# Protein modification > glycosylation > N-linked glycosylation > dolichol-phosphate biosynthesis

Organism: Vaccinium macrocarpon
Source: MapMan bin assignment (PLAZA 5.0)

Protein modification > glycosylation > N-linked glycosylation > dolichol-phosphate biosynthesis > polyprenol reductase (PPRD) (1):
vmacro17417

Protein modification > glycosylation > N-linked glycosylation > dolichol-phosphate biosynthesis > dehydro-dolichyl diphosphate synthase (DPS) (1):
vmacro20259

Protein modification > glycosylation > N-linked glycosylation > dolichol-phosphate biosynthesis > cis-prenyltransferase (LEW1) (3):
vmacro02126 vmacro17503 vmacro17504

Protein modification > glycosylation > N-linked glycosylation > dolichol-phosphate biosynthesis > dolichol kinase (DOK) (1):
vmacro14409

Identifier: 18.1.1.1
Parent bin: Protein modification > glycosylation > N-linked glycosylation
Child terms with annotated genes: Protein modification > glycosylation > N-linked glycosylation > dolichol-phosphate biosynthesis > polyprenol reductase (PPRD) (1); Protein modification > glycosylation > N-linked glycosylation > dolichol-phosphate biosynthesis > dehydro-dolichyl diphosphate synthase (DPS) (1); Protein modification > glycosylation > N-linked glycosylation > dolichol-phosphate biosynthesis > cis-prenyltransferase (LEW1) (3); Protein modification > glycosylation > N-linked glycosylation > dolichol-phosphate biosynthesis > dolichol kinase (DOK) (1)
